# Vitamin B6 metabolism - Corynebacterium argentoratense
KEGG pathway caz00750
Organism: Corynebacterium argentoratense (Prokaryotes > Bacteria > Actinomycetota > Corynebacterium)
Projected from a reference pathway through KEGG orthologs, so not all of it need apply to this organism.
Class: Metabolism > Metabolism of cofactors and vitamins

Reactions
2-Oxo-3-hydroxy-4-phosphobutanoate <=> O-Phospho-4-hydroxy-L-threonine. O-Phospho-4-hydroxy-L-threonine + 2-Oxoglutarate <=> 2-Oxo-3-hydroxy-4-phosphobutanoate + L-Glutamate (R05085, EC 2.6.1.52). Catalysed by phosphoserine aminotransferase: CARG_02355.
D-Ribose 5-phosphate + D-Glyceraldehyde 3-phosphate + L-Glutamine => Pyridoxal phosphate. D-Ribose 5-phosphate + D-Glyceraldehyde 3-phosphate + L-Glutamine <=> Pyridoxal phosphate + L-Glutamate + 3 H2O + Orthophosphate (R10089, EC 4.3.3.6). Catalysed by pyridoxal 5'-phosphate synthase pdxS subunit: CARG_05425; pyridoxal 5'-phosphate synthase pdxT subunit: CARG_05415.
O-Phospho-4-hydroxy-L-threonine => 4-Hydroxy-L-threonine. O-Phospho-4-hydroxy-L-threonine + H2O <=> 4-Hydroxy-L-threonine + Orthophosphate (R05086, EC 4.2.3.1). Catalysed by threonine synthase: CARG_06470.

Modules complete in this genome
Pyridoxal phosphate biosynthesis, R5P + glyceraldehyde-3P + glutamine => pyridoxal-P (M00916)
